Organism: Lupinus albus
Source: MapMan bin assignment (PLAZA 5.0)

Genes assigned to this bin (1):
- Lalb_Chr12g0195891

MapMan bin: Cellular respiration > oxidative phosphorylation > NADH dehydrogenase complex > non-core modules > beta subcomplex > component NDUFB3
Identifier: 2.4.1.4.2.3
Parent bin: Cellular respiration > oxidative phosphorylation > NADH dehydrogenase complex > non-core modules > beta subcomplex
